FMN biosynthesis in Amphritea atlantica

Class: Cofactor biosynthesis. Proteins placed by automatic annotation (unreviewed entries).

Sub-pathway: FMN from riboflavin (ATP route)
Step 1 of 1: riboflavin kinase (EC 2.7.1.26); FAD synthase (EC 2.7.7.2). Genes: SAMN03080615_04012 (A0A1H9LNJ3)
  riboflavin + ATP = FMN + ADP + H(+) [RHEA:14357]
  FMN + ATP + H(+) = FAD + diphosphate [RHEA:17237]
